Photosynthesis > photophosphorylation > photosystem II > photosynthetic acclimation > thylakoid grana stacking > regulatory factor (RIQ)
Daucus carota, MapMan bin assignment (PLAZA 5.0)

Identifier: 1.1.1.5.4.1
Parent bin: Photosynthesis > photophosphorylation > photosystem II > photosynthetic acclimation > thylakoid grana stacking

Genes assigned to this bin (2):
- DCAR_011565
- DCAR_015995
